RNA processing > pre-mRNA splicing > spliceosome-associated non-snRNP MOS4-associated complex (MAC) > associated components > component Prp17
Zoysia japonica ssp. nagirizaki, MapMan bin assignment (PLAZA 5.0)

Identifier: 16.2.5.2.11
Parent bin: RNA processing > pre-mRNA splicing > spliceosome-associated non-snRNP MOS4-associated complex (MAC) > associated components

Genes assigned to this bin (1):
- Zjn_sc00010.1.g00870.1.sm.mkhc
